Ercc6
Organism: Mus musculus (translated from human by orthology)
Evidence: text mining, prediction, high-throughput screens or automatic expansion of pathway diagrams; not curated as such by hand
Identifier: F8VPZ5
Protein name: DNA excision repair protein ERCC-6

Text-mined or predicted regulation:
Cdk2 (Cyclin-dependent kinase 2) acts on Ercc6 [Sparser; PMID 29203878, 33920220]
Cebpb (CCAAT/enhancer-binding protein beta) induces transcription of Ercc6 [ExTRI; PMID 21737519]
Transcription factors without a cited paper, each regulates transcription of Ercc6: Ctcf [ARACNe-GTEx, PAZAR, DoRothEA confidence D]; Egr1, Esr1, Ets1, Fos, Foxa1, Gata2, Gata3, Mitf, Prdm14, Runx1, Stat1, Tfap2c [PAZAR, DoRothEA confidence D]; Esr2 [ReMap, DoRothEA confidence D]; Max, Nrf1 [ENCODE-proximal]
Phosphorylation at Ser158 by Cdk2 [Sparser; PMID 29203878, 33920220]